Organism: Phytophthora infestans. Proteins placed by automatic annotation (unreviewed entries).

Sub-pathway: malonyl-CoA from acetyl-CoA
Step 1 of 1: biotin carboxylase (EC 6.3.4.14); acetyl-CoA carboxylase (EC 6.4.1.2). Genes: GN244_ATG06741 (A0A833W3L2), GN244_ATG16930 (A0A833W5Y1)
  N(6)-biotinyl-L-lysyl-[protein] + hydrogencarbonate + ATP = N(6)-carboxybiotinyl-L-lysyl-[protein] + ADP + phosphate + H(+) [RHEA:13501]
  hydrogencarbonate + acetyl-CoA + ATP = malonyl-CoA + ADP + phosphate + H(+) [RHEA:11308]

Pathway: malonyl-CoA biosynthesis (lipid metabolism) in Phytophthora infestans.
